Methylamine degradation in Billgrantia montanilacus

Class: One-carbon metabolism. Proteins placed by automatic annotation (unreviewed entries).

Other members. Genes: DU505_00275 (A0A368U3B4)
